# Protein biosynthesis > organelle machinery > plastidial ribosome > small ribosomal subunit proteome > component psRPS5

Organism: Utricularia gibba
Source: MapMan bin assignment (PLAZA 5.0)

Genes assigned to this bin (1):
- unitig_0.g964

Identifier: 17.7.2.2.5
Parent bin: Protein biosynthesis > organelle machinery > plastidial ribosome > small ribosomal subunit proteome
